Protein homeostasis > ubiquitin-proteasome system > 26S proteasome > 19S regulatory particle > non-ATPase components > regulatory component RPN10
Trochodendron aralioides, MapMan bin assignment (PLAZA 5.0)

Identifier: 19.2.5.2.2.9
Parent bin: Protein homeostasis > ubiquitin-proteasome system > 26S proteasome > 19S regulatory particle > non-ATPase components

Genes assigned to this bin (4):
- TAR376G0528
- TAR381G0674
- TAR625G1542
- TAR628G1384
